Organism: Candidatus Desulfovibrio trichonymphae. Proteins placed by automatic annotation (unreviewed entries).

Sub-pathway: 2-hydroxy-3-oxobutyl phosphate from D-ribulose 5-phosphate
Step 1 of 1: 3,4-dihydroxy-2-butanone-4-phosphate synthase (EC 4.1.99.12); GTP cyclohydrolase II (EC 3.5.4.25). Genes: ribBA (RSDT_0872, A0A1J1E4J7)
  D-ribulose 5-phosphate = (2S)-2-hydroxy-3-oxobutyl phosphate + formate + H(+) [RHEA:18457]
  GTP + 4 H2O = 2,5-diamino-6-hydroxy-4-(5-phosphoribosylamino)-pyrimidine + formate + 2 phosphate + 3 H(+) [RHEA:23704]

Sub-pathway: 5-amino-6-(D-ribitylamino)uracil from GTP
Step 2 of 4: diaminohydroxyphosphoribosylaminopyrimidine deaminase (EC 3.5.4.26); 5-amino-6-(5-phosphoribosylamino)uracil reductase (EC 1.1.1.193). Genes: ribD (RSDT_0839, A0A1J1DR73)
  2,5-diamino-6-hydroxy-4-(5-phosphoribosylamino)-pyrimidine + H2O + H(+) = 5-amino-6-(5-phospho-D-ribosylamino)uracil + NH4(+) [RHEA:21868]
  5-amino-6-(5-phospho-D-ribitylamino)uracil + NADP(+) = 5-amino-6-(5-phospho-D-ribosylamino)uracil + NADPH + H(+) [RHEA:17845]

Sub-pathway: riboflavin from 2-hydroxy-3-oxobutyl phosphate and 5-amino-6-(D-ribitylamino)uracil
Step 1 of 2: 6,7-dimethyl-8-ribityllumazine synthase (EC 2.5.1.78). Genes: ribH (RSDT_0837, A0A1J1DUG0)
  (2S)-2-hydroxy-3-oxobutyl phosphate + 5-amino-6-(D-ribitylamino)uracil = 6,7-dimethyl-8-(1-D-ribityl)lumazine + phosphate + 2 H2O + H(+) [RHEA:26152]

Pathway: riboflavin biosynthesis (cofactor biosynthesis) in Candidatus Desulfovibrio trichonymphae.
